Organism: Novosphingobium resinovorum. Proteins placed by automatic annotation (unreviewed entries).

Member: 5-amino-6-(D-ribitylamino)uracil--L-tyrosine 4-hydroxyphenyl transferase (EC 2.5.1.147); 7,8-didemethyl-8-hydroxy-5-deazariboflavin synthase (EC 4.3.1.32). Genes: fbiC (BES08_02715, A0A1D8A0Y8), fbiC (BES08_26705, A0A1D8AEF9)
  5-amino-6-(D-ribitylamino)uracil + L-tyrosine + S-adenosyl-L-methionine = 5-amino-5-(4-hydroxybenzyl)-6-(D-ribitylimino)-5,6-dihydrouracil + 2-iminoacetate + 5'-deoxyadenosine + L-methionine + H(+) [RHEA:55200]
  5-amino-5-(4-hydroxybenzyl)-6-(D-ribitylimino)-5,6-dihydrouracil + S-adenosyl-L-methionine = 7,8-didemethyl-8-hydroxy-5-deazariboflavin + 5'-deoxyadenosine + L-methionine + NH4(+) + H(+) [RHEA:55204]

Pathway: coenzyme F0 biosynthesis (cofactor biosynthesis) in Novosphingobium resinovorum.
